One subsystem of EMBL GEMs Nocardia crassostreae NBRC 100342, a genome-scale metabolic model of Nocardia crassostreae NBRC 100342: 6 reactions and 7 genes.
The model file names no subsystems; reactions are grouped by the subsystem or pathway that their identifiers have in BiGG, VMH, KEGG or MetaCyc, so a group may be only a fragment of its pathway.

reaction | equation | compartment | EC | gene rule | PMID
Lysine oxygenase | L-Lysine + O2 → CO2 + H+ + H2O + 5-Aminopentanamide | cytosol | 1.13.12.2 | WP_084529528.1 | -
APENTAMAH | H2O + 5-Aminopentanamide → 5-Aminopentanoate + Ammonia | cytosol | 3.5.1.30 | WP_084528852.1 | -
5-aminopentanoate:2-oxoglutarate aminotransferase | 2-Oxoglutarate + 5-Aminopentanoate ⇌ L-Glutamate + 5-Oxopentanoate | cytosol | 2.6.1.48 | WP_067548645.1 | -
Glutarate-semialdehyde:NAD+ oxidoreductase | H2O + Nicotinamide adenine dinucleotide + 5-Oxopentanoate → 2 H+ + Nicotinamide adenine dinucleotide - reduced + Glutarate | cytosol | 1.2.1.20 | WP_019044597.1 or WP_067533405.1 | -
Glutaryl-CoA synthetase | ATP + Coenzyme A + Glutarate → ADP + Phosphate + Glutaryl-CoA | cytosol | 6.2.1.6 | - | -
Glutaryl-CoA dehydrogenase (citosol) | Flavin adenine dinucleotide oxidized + H+ + Glutaryl-CoA → Crotonoyl-CoA + CO2 + Flavin adenine dinucleotide reduced | cytosol | 1.3.99.7 | WP_067534170.1 or WP_067537277.1 | -

Genes: WP_084528852.1, WP_067548645.1, WP_067534170.1, WP_067537277.1, WP_084529528.1, WP_019044597.1, WP_067533405.1

Subsystem: Lysine metabolism